Galactose metabolism in Blastochloris viridis

Class: Carbohydrate metabolism. Proteins placed by automatic annotation (unreviewed entries).

Member: UDP-glucose 4-epimerase (EC 5.1.3.2). Genes: galE_3 (BVIRIDIS_20190, A0A0H5BF48)
  UDP-alpha-D-glucose = UDP-alpha-D-galactose [RHEA:22168]
